Organism: Pinus taeda

Inferred computationally, by protein orthology, from the curated rice pathway; names of forms and residue numbers follow that pathway's proteins.

Steps:

Step 1. Phenylalanine ammonia-lyase
L-Phe => NH3 + trans-cinnamate
Takes place in: cytosol
Enzyme or catalyst: Homologues of phenylalanine ammonia-lyase (LOC_OS04G43760.1), phenylalanine ammonia-lyase activity (EC 4.3.1.24)
Where:
  L-Phe = L-phenylalanine zwitterion
  trans-cinnamate = trans-cinnamic acid
  Homologues of phenylalanine ammonia-lyase (LOC_OS04G43760.1) = any of PITA_000057642-RA, PITA_000075110-RA, PITA_000094991-RA, PITA_000094992-RA, PITA_000052636-RA, PITA_000038676-RA, PITA_000052637-RA, PITA_000077002-RA, PITA_000041078-RA, PITA_000078355-RA, PITA_000074853-RA
Follows, from another pathway: aromatic amino acid transferase
Leads on, in another pathway, to: Trans-cinnamate 4-monooxygenase

Genes (11): PITA_000038676-RA, PITA_000041078-RA, PITA_000052636-RA, PITA_000052637-RA, PITA_000057642-RA, PITA_000074853-RA, PITA_000075110-RA, PITA_000077002-RA, PITA_000078355-RA, PITA_000094991-RA, PITA_000094992-RA

Name of the pathway: Salicylate biosynthesis
Plant Reactome R-PTA-1119261; GO: salicylic acid biosynthetic process (GO:0009697)

Parent pathway: Secondary metabolism